# Lipid metabolism > lipid trafficking > endoplasmic reticulum-plastid lipid transfer > lipid trafficking cofactor (TGD4)

Organism: Musa acuminata
Source: MapMan bin assignment (PLAZA 5.0)

Genes assigned to this bin (2):
- Ma01_g18410
- Ma08_g10710

Identifier: 5.8.2.3
Parent bin: Lipid metabolism > lipid trafficking > endoplasmic reticulum-plastid lipid transfer
